LOC106333383 targets
Brassica oleracea, PlantRegMap

Product: B3 domain-containing transcription factor ABI3
Method: promoter motif matches that lie in conserved elements or pass the FunTFBS conservation filter

Targets with a functional binding site (FunTFBS) (9):
LOC106296847, LOC106308719, LOC106310397, LOC106314093, LOC106327751, LOC106327817, LOC106327820, LOC106330932, LOC106339772

Targets with a motif in a conserved element (131):
LOC106292477, LOC106294553, LOC106295382, LOC106295501, LOC106296113, LOC106296399, LOC106296573, LOC106297025, LOC106297901, LOC106298363, LOC106298679, LOC106298765, LOC106299217, LOC106299231, LOC106299338, LOC106300547, LOC106301062, LOC106301436, LOC106301578, LOC106302043, LOC106302062, LOC106302228, LOC106302947, LOC106303199, LOC106303669,
LOC106303773, LOC106303835, LOC106304489, LOC106304783, LOC106305934, LOC106306424, LOC106307268, LOC106307828, LOC106308075, LOC106308257, LOC106308292, LOC106309179, LOC106309756, LOC106309767, LOC106310293, LOC106310443, LOC106310643, LOC106310948, LOC106311025, LOC106311026, LOC106311037, LOC106311187, LOC106311764, LOC106311932, LOC106312455,
LOC106313318, LOC106313331, LOC106315461, LOC106315606, LOC106316115, LOC106316202, LOC106316316, LOC106316505, LOC106316605, LOC106317383, LOC106317896, LOC106317979, LOC106318337, LOC106319428, LOC106320090, LOC106321242, LOC106322650, LOC106323640, LOC106324744, LOC106324799, LOC106325050, LOC106325861, LOC106326245, LOC106326325, LOC106326723,
LOC106326874, LOC106328126, LOC106328886, LOC106329085, LOC106329271, LOC106329475, LOC106329906, LOC106329928, LOC106330207, LOC106330306, LOC106331453, LOC106331531, LOC106331693, LOC106331897, LOC106332504, LOC106332577, LOC106333346, LOC106333453, LOC106333665, LOC106333697, LOC106333729, LOC106333932, LOC106334101, LOC106334461, LOC106334467,
LOC106334533, LOC106334887, LOC106334971, LOC106335503, LOC106335517, LOC106335560, LOC106337354, LOC106337387, LOC106337514, LOC106337753, LOC106337904, LOC106338380, LOC106338467, LOC106338543, LOC106338567, LOC106338634, LOC106338822, LOC106339212, LOC106339484, LOC106340213, LOC106340608, LOC106341040, LOC106342393, LOC106342475, LOC106342978,
LOC106343299, LOC106343727, LOC106344397, LOC106344501, orf120, trnQ
